MapMan bin: Protein modification > lipidation > glycophosphatidylinositol (GPI) anchor addition > GPI pre-assembly > mannosyltransferase-I complex > stabilizing component PIG-X
Species: Setaria viridis
Database: MapMan bin assignment (PLAZA 5.0)
Identifier: 18.3.4.1.3.2
Parent bin: Protein modification > lipidation > glycophosphatidylinositol (GPI) anchor addition > GPI pre-assembly > mannosyltransferase-I complex

Genes assigned to this bin (1):
- LOC117847300 (uncharacterized LOC117847300)
